Pentose and glucuronate interconversion in Aerococcus christensenii

Class: Carbohydrate metabolism. Proteins placed by automatic annotation (unreviewed entries).

Member: mannonate dehydratase (EC 4.2.1.8). Genes: uxuA (CYJ27_07650, A0A2I1K5B1)
  D-mannonate = 2-dehydro-3-deoxy-D-gluconate + H2O [RHEA:20097]
